Organism: Zea mays P39
Source: MaizeGDB_E2P2_P39 E2P2 pathway table (computationally predicted pathway/genome database)

Reactions in order:
1. NADH + H2O => (R)-NADHX (spontaneous)
2. (R)-NADHX => (S)-NADHX (EC 5.1.99.6)
   enzyme: NAD(P)H-hydrate epimerase, encoded by Zm00040ab029660
3. NADH + H2O => (S)-NADHX (spontaneous)
4. ATP + (S)-NADHX => H+ + phosphate + NADH + ADP (EC 4.2.1.93)
   enzyme: ATP-dependent NAD(P)H-hydrate dehydratase, encoded by Zm00040ab179750
   follows step 2

Genes (2): Zm00040ab029660, Zm00040ab179750

Pathway name: NADH repair

Identifier: PWY-6938
Pathway class: Generation of Precursor Metabolites and Energy
Evidence in the reference record: computational

Summary (from the reference record of this pathway):
Studies in the 1950's have shown that glyceraldehyde 3-phosphate dehydrogenase slowly catalyzes the formation of a hydrated form of NADH, called NADHX, from NADH [PMID 13174589]. The equilibrium of this hydration reaction is in favor (100/1) of the hydrated form [PMID 3061454], making the reaction virtually irreversible. In addition, NADHX can be formed spontaneously from NADH under slightly acidic conditions.

NADHX and NADPHX are inhibitors of several dehydrogenases [PMID 9851831] and it is thus important to eliminate them. This is achieved by the enzyme ATP-dependent NAD(P)H-hydrate dehydratase which has been originally described from yeast [Meinhart56]. Upon identification of the yeast enzyme it was found that homologs are found in the overwhelming majority of eukaryotes and prokaryotes. The human and yeast enzymes also accept (S)-NADPHX, with higher maximal activity [PMID 21994945].

Since both (R)-NADHX and (S)-NADHX are formed, but ATP-dependent NAD(P)H-hydrate dehydratase can only accept the S-form, the R form needs to be epimerized to the S-form before it can converted back to NADH. This is achieved by the enzyme NADHX epimerase [PMID 21994945].

While the two enzymes are encoded by two different genes in yeast and humans, in Escherichia coli a single bifunctional protein (encoded by the YjeF gene) is responsible for catalyzing both reactions. However, that protein differs from the eukaryotic proteins by using ADP rather than ATP to drive the dehydration reaction [PMID 21994945].
